Organism: Zea mays
Source: MapMan bin assignment (MapMan store resource 537)

Genes assigned to this bin (2):
- LOC100284171 (uncharacterized LOC100284171)
- LOC100283859 (Grx_S14 - glutaredoxin subgroup II)

MapMan bin: Coenzyme metabolism > iron-sulfur cluster assembly machinery > plastidial SUF system > assembly phase > glutaredoxin maturation factor (GRXS14)
Identifier: 7.11.1.1.3
Parent bin: Coenzyme metabolism > iron-sulfur cluster assembly machinery > plastidial SUF system > assembly phase
